Path2Models BMID000000140925: Caprolactam degradation
Organism: Desulfatibacillum alkenivorans (strain AK-01)
2 reactions and 14 genes.
The model assigns no subsystems; reactions are grouped by the KEGG pathway of their KEGG reaction, so a group may be only a fragment of its pathway. Arrows are two-way because the pipeline did not curate directions.

1. (3S)-3-hydroxyacyl-CoA hydro-lyase, EC 4.2.1.17
   H2O + 2,3-didehydroadipoyl-CoA <-> 3-hydroxyadipyl-CoA  (intracellular)
   Genes: Dalk_2472 or Dalk_4693
   KEGG R06942

2. (S)-3-hydroxyacyl-CoA:NAD+ oxidoreductase, EC 1.1.1.157, 1.1.1.35
   H(+) + NADH(2-) + 3-oxoadipyl-CoA(5-) <-> 3-hydroxyadipyl-CoA + NAD(+)  (intracellular)
   Genes: Dalk_0054 or Dalk_2639 or Dalk_3097 or Dalk_3869 or MetaCyc_GHP2_54_MONOMER or MetaCyc_GHP2_255_MONOMER or MetaCyc_GHP2_2666_MONOMER or MetaCyc_GHP2_3131_MONOMER or MetaCyc_GHP2_3383_MONOMER or MetaCyc_GHP2_3527_MONOMER or MetaCyc_GHP2_3708_MONOMER or MetaCyc_GHP2_3918_MONOMER
   KEGG R06941